Arginine and proline metabolism - Aeromicrobium duanguangcaii
KEGG pathway adb00330
Organism: Aeromicrobium duanguangcaii (Prokaryotes > Bacteria > Actinomycetota > Aeromicrobium)
Derived from the reference map by orthology, which does not show that the pathway is active here.
Only part of this genome's gene assignments is listed here.
Class: Metabolism > Amino acid metabolism

Proline biosynthesis, glutamate => proline (module M00015, complete in this genome):
1) L-Glutamate => L-Glutamyl 5-phosphate. ATP + L-Glutamate <=> ADP + L-Glutamyl 5-phosphate (R00239, EC 2.7.2.11). Catalysed by glutamate 5-kinase: proB (NP095_04435).
2) L-Glutamyl 5-phosphate => L-Glutamate 5-semialdehyde. Reaction R03313.
3) L-Glutamate 5-semialdehyde <=> (S)-1-Pyrroline-5-carboxylate. L-Glutamate 5-semialdehyde <=> (S)-1-Pyrroline-5-carboxylate + H2O (R03314). Non-enzymatic.
4) (S)-1-Pyrroline-5-carboxylate <=> L-Proline. L-Proline + NADP+ <=> (S)-1-Pyrroline-5-carboxylate + NADPH + H+ (R01251, EC 1.5.1.2). Catalysed by pyrroline-5-carboxylate reductase: proC (NP095_01835).

Further reactions:
  N4-Acetylaminobutanal => 4-Acetamidobutanoate. N4-Acetylaminobutanal + NAD+ + H2O <=> 4-Acetamidobutanoate + NADH + H+ (R05050, EC 1.2.1.3). Catalysed by aldehyde dehydrogenase (NAD+): NP095_12620.
  (S)-1-Pyrroline-5-carboxylate <=> L-Proline. L-Proline + NAD+ <=> (S)-1-Pyrroline-5-carboxylate + NADH + H+ (R01248, EC 1.5.1.2). Catalysed by pyrroline-5-carboxylate reductase: proC.
  4-Guanidinobutanamide => 4-Guanidinobutanoate. 4-Guanidinobutanamide + H2O <=> 4-Guanidinobutanoate + Ammonia (R03180, EC 3.5.1.4). Catalysed by amidase: NP095_13975, NP095_14885.
  4-Aminobutyraldehyde => 4-Aminobutanoate. 4-Aminobutyraldehyde + NADP+ + H2O <=> 4-Aminobutanoate + NADPH + H+ (R01986, EC 1.2.1.3). Catalysed by aldehyde dehydrogenase (NAD+): NP095_12620.
  4-Aminobutyraldehyde => 4-Aminobutanoate. 4-Aminobutyraldehyde + NAD+ + H2O <=> 4-Aminobutanoate + NADH + H+ (R02549, EC 1.2.1.3). Catalysed by aldehyde dehydrogenase (NAD+): NP095_12620.
  L-1-Pyrroline-3-hydroxy-5-carboxylate => Hydroxyproline. Hydroxyproline + NAD+ <=> L-1-Pyrroline-3-hydroxy-5-carboxylate + NADH + H+ (R03291, EC 1.5.1.2). Catalysed by pyrroline-5-carboxylate reductase: proC.
  L-1-Pyrroline-3-hydroxy-5-carboxylate => Hydroxyproline. Hydroxyproline + NADP+ <=> L-1-Pyrroline-3-hydroxy-5-carboxylate + NADPH + H+ (R03293, EC 1.5.1.2). Catalysed by pyrroline-5-carboxylate reductase: proC.

Modules complete in this genome:
  Proline biosynthesis, glutamate => proline (M00015)
